Organism: Citrus clementina
Source: MapMan bin assignment (PLAZA 5.0)

LysM receptor kinase (3):
LOC18037296 LOC112096841 LOC18040175

Factor (1):
LOC18047192

Infection-specific kinase (2):
- LOC18047719 (probable inactive receptor kinase At2g26730)
- LOC18050578 (probable inactive receptor kinase At2g26730)

LysM receptor kinase (2):
LOC18033258 LOC18037305

Calcium cation channel (3):
- LOC18042260 (ion channel DMI1)
- LOC18033008 (putative ion channel POLLUX-like 2)
- LOC18046138 (ion channel CASTOR)

CCaMK-IPD3 kinase complex (2):
LOC18040437, LOC18040312

NSP1-NSP2 nodulation initiation complex (2):
- LOC18036305 (nodulation-signaling pathway 1 protein)
- LOC18042809 (nodulation-signaling pathway 2 protein)

Transcription factor (8):
Ciclev10023360m.g Ciclev10024614m.g LOC18038124 LOC18044217 LOC18046687 LOC18047330 LOC18050043 LOC18053291

Transcription factor (4):
LOC18047473, LOC18034232, LOC18047979, LOC18040959

Ubiquitin E3 ligase (2):
Ciclev10007255m.g, LOC18046132

MapMan bin: External stimuli response > symbiont > symbiosis signalling pathway
Identifier: 26.10.1
Parent bin: External stimuli response > symbiont
Child terms with annotated genes: External stimuli response > symbiont > symbiosis signalling pathway > LysM receptor kinase (NFR1/LYK3) (3); External stimuli response > symbiont > symbiosis signalling pathway > symbiosis factor (VAPYRIN) (1); External stimuli response > symbiont > symbiosis signalling pathway > infection-specific kinase (RINRK) (2); External stimuli response > symbiont > symbiosis signalling pathway > LysM receptor kinase (NFR5/NFP) (2); External stimuli response > symbiont > symbiosis signalling pathway > calcium cation channel (DMI1/Pollux/Castor) (3); External stimuli response > symbiont > symbiosis signalling pathway > CCaMK-IPD3 kinase complex (2); External stimuli response > symbiont > symbiosis signalling pathway > NSP1-NSP2 nodulation initiation complex (2); External stimuli response > symbiont > symbiosis signalling pathway > transcription factor (ERN1) (8); External stimuli response > symbiont > symbiosis signalling pathway > transcription factor (NIN) (4); External stimuli response > symbiont > symbiosis signalling pathway > ubiquitin E3 ligase (CERBERUS/LIN) (2)
